A KEGG organism pathway
Organism: Peromyscus leucopus (white-footed mouse) (Eukaryotes > Animals > Mammals > Rodents)
Projected from a reference pathway through KEGG orthologs, so not all of it need apply to this organism.

[Interactions and regulation (reference wiring, genes placed by orthology)]
* The complex of 114692538 [TRDN]/114692539 [TRDN] + Asph + Ryr2/119087871 [RYR2]/119087872 [RYR2] binds Casq2.
* 114692538 [TRDN]/114692539 [TRDN] binds Hrc.
* Hrc binds Atp2a1 group (Atp2a1, Atp2a2, Atp2a3, 114694084 [ATP2A]).
* Calcium cation binds Tnnc1.
* Tnnc1 binds Tnni3 and Tnnt2.
* Tnni3 binds Tnnt2.
* Tnni3 dissociates from Actc1.
* Tnnt2 binds Tpm1 group (Tpm1, Tpm2, Tpm3, Tpm4, 114685849 [TPM4]).
* Tpm1 group binds Actc1.
* Actc1 binds Myl3 group (Myl3, Myl4, 114708688 [MYH6_7], 114708693 [MYH6_7], 114704572 [MYL2]).
* Calcium cation dissociates from Tnnc1.
* Tnni3 binds Actc1.
* Tnnt2 binds Tnnc1.
* Actc1 dissociates from Myl3 group.

[Genes]
* 114680703: cytochrome c oxidase subunit 8 [K02273]
* 114681332: cytochrome c oxidase subunit 6a [K02266]
* Slc8a2 (114681419): sodium/calcium exchanger 2 [K05849]
* 114681638: cytochrome c oxidase subunit 7a [K02270]
* 114681644: cytochrome c oxidase subunit 6b [K02267]
* 114681926: ubiquinol-cytochrome c reductase subunit 8 [K00418]
* Cacna1s (114683299): LOW QUALITY PROTEIN: voltage-dependent L-type calcium channel subunit alpha-1S [K04857]
* Hrc (114684625): sarcoplasmic reticulum histidine-rich calcium-binding protein [K23450]
* Ryr2 (114685054): LOW QUALITY PROTEIN: ryanodine receptor 2 [K04962]
* Atp1a3 (114685348): sodium/potassium-transporting ATPase subunit alpha-3 isoform X1 [K01539; EC 7.2.2.13]
* 114685849: tropomyosin 4 [K10375]
* Slc8a1 (114686117): LOW QUALITY PROTEIN: sodium/calcium exchanger 1 [K05849]
* Cacna1d (114686204): voltage-dependent L-type calcium channel subunit alpha-1D isoform X1 [K04851]
* 114686525: ubiquinol-cytochrome c reductase subunit 10 [K00420]
* Atp2a1 (114686672): LOW QUALITY PROTEIN: sarcoplasmic/endoplasmic reticulum calcium ATPase 1 [K05853; EC 7.2.2.10]
* Slc9a7 (114687116): sodium/hydrogen exchanger 7 isoform X1 [K12041]
* Cacna2d1 (114687339): voltage-dependent calcium channel subunit alpha-2/delta-1 isoform X3 [K04858]
* Cacng8 (114687520): voltage-dependent calcium channel gamma-8 subunit [K04873]
* Cacng7 (114687522): voltage-dependent calcium channel gamma-7 subunit [K04872]
* Cacng6 (114687528): voltage-dependent calcium channel gamma-6 subunit isoform X1 [K04871]
* 114687713: cytochrome c oxidase subunit 6b [K02267]
* Tnni3 (114689156): troponin I, cardiac muscle [K12044]
* 114689804: ubiquinol-cytochrome c reductase subunit 7 [K00417]
* 114689841: cytochrome c oxidase subunit 7b [K02271]
* Atp1b1 (114689941): sodium/potassium-transporting ATPase subunit beta-1 [K01540]
* 114690344: cytochrome c oxidase subunit 5a [K02264]
* Cacng4 (114690437): voltage-dependent calcium channel gamma-4 subunit [K04869]
* Cacng5 (114690438): voltage-dependent calcium channel gamma-5 subunit [K04870]
* Cacng1 (114690478): voltage-dependent calcium channel gamma-1 subunit [K04866]
* Atp1a2 (114690690): sodium/potassium-transporting ATPase subunit alpha-2 [K01539; EC 7.2.2.13]
* 114690694: sodium/potassium-transporting ATPase subunit alpha-4 [K01539; EC 7.2.2.13]
* 114690723: cytochrome c oxidase subunit 7b [K02271]
* 114690777: cytochrome c oxidase subunit 5b [K02265]
* 114690973: cytochrome c oxidase subunit 5a [K02264]
* Atp1b3 (114690974): sodium/potassium-transporting ATPase subunit beta-3 [K01540]
* Tpm1 (114690977): tropomyosin alpha-1 chain isoform X1 [K10373]
* 114691201: sodium/potassium-transporting ATPase subunit gamma isoform X1 [K01538]
* 114692176: ubiquinol-cytochrome c reductase core subunit 2 [K00415]
* Cacng3 (114692206): voltage-dependent calcium channel gamma-3 subunit [K04868]
* 114692538: triadin [K23449]
* 114692539: triadin [K23449]
* Atp1b2 (114693172): sodium/potassium-transporting ATPase subunit beta-2 [K01540]
* 114693469: cytochrome c oxidase subunit 8 [K02273]
* 114693920: cytochrome c oxidase subunit 6a [K02266]
* Cacnb2 (114693931): voltage-dependent L-type calcium channel subunit beta-2 isoform X1 [K04863]
* 114694084: P-type Ca2+ transporter type 2A [K05853; EC 7.2.2.10]
* 114694100: ubiquinol-cytochrome c reductase subunit 9 [K00419]
* 114694169: ubiquinol-cytochrome c reductase cytochrome c1 subunit [K00413]
* Cacng2 (114694218): voltage-dependent calcium channel gamma-2 subunit [K04867]
* 114694673: cytochrome c oxidase subunit 6c [K02268]
* 114694791: cytochrome c oxidase subunit 7b [K02271]
* 114697038: ubiquinol-cytochrome c reductase subunit 7 [K00417]
* 114697363: LOW QUALITY PROTEIN: sodium/hydrogen exchanger 6-like [K12041]
* Actc1 (114697505): actin, alpha cardiac muscle 1 [K12314]
* Tnnt2 (114698133): troponin T, cardiac muscle [K12045]
* Cacnb4 (114698446): voltage-dependent L-type calcium channel subunit beta-4 isoform X1 [K04865]
* Atp1a1 (114698572): sodium/potassium-transporting ATPase subunit alpha-1 [K01539; EC 7.2.2.13]
* Casq2 (114698575): calsequestrin-2 [K23445]
* Slc8a3 (114698733): LOW QUALITY PROTEIN: sodium/calcium exchanger 3 [K05849]
* 114700271: cytochrome c oxidase subunit 7a [K02270]
* Cacna2d4 (114700759): voltage-dependent calcium channel subunit alpha-2/delta-4 isoform X1 [K04861]
* Cacna1c (114700762): voltage-dependent L-type calcium channel subunit alpha-1C isoform X8 [K04850]
* 114700949: cytochrome c oxidase subunit 4 [K02263]
* 114701092: ubiquinol-cytochrome c reductase iron-sulfur subunit [K00411; EC 7.1.1.8]
* Cacna1f (114701281): voltage-dependent L-type calcium channel subunit alpha-1F [K04853]
* 114701855: ubiquinol-cytochrome c reductase iron-sulfur subunit [K00411; EC 7.1.1.8]
* 114701979: ubiquinol-cytochrome c reductase subunit 7 [K00417]
* Cacna2d3 (114702139): voltage-dependent calcium channel subunit alpha-2/delta-3 isoform X1 [K04860]
* Myl4 (114702283): myosin light chain 4 [K12750]
* Tpm2 (114703209): tropomyosin beta chain isoform X4 [K10374]
* 114703635: cytochrome c oxidase subunit 6c [K02268]
* 114704190: cytochrome c oxidase subunit 6c [K02268]
* 114704407: cytochrome c oxidase subunit 6a [K02266]
* Atp2a2 (114704560): sarcoplasmic/endoplasmic reticulum calcium ATPase 2 [K05853; EC 7.2.2.10]
* 114704572: myosin regulatory light chain 2 [K10351]
* 114704883: cytochrome c oxidase subunit 7b [K02271]
* 114705194: ubiquinol-cytochrome c reductase core subunit 1 [K00414]
* Myl3 (114705242): myosin light chain 3 [K12749]
* 114705570: cytochrome c oxidase subunit 4 [K02263]
* Slc9a1 (114705938): sodium/hydrogen exchanger 1 [K05742]
* 114705971: ubiquinol-cytochrome c reductase subunit 7 [K00417]
* 114706046: cytochrome c oxidase subunit 8 [K02273]
* Atp2a3 (114706333): LOW QUALITY PROTEIN: sarcoplasmic/endoplasmic reticulum calcium ATPase 3 [K05853; EC 7.2.2.10]
* 114706860: ubiquinol-cytochrome c reductase subunit 6 [K00416]
* Cacnb1 (114706913): voltage-dependent L-type calcium channel subunit beta-1 isoform X3 [K04862]
* Slc9a6 (114707212): sodium/hydrogen exchanger 6 isoform X2 [K12041]
* Asph (114707589): aspartyl/asparaginyl beta-hydroxylase isoform X18 [K00476; EC 1.14.11.16]
* Tpm3 (114707877): tropomyosin alpha-3 chain isoform X12 [K09290]
* Tnnc1 (114708193): troponin C, slow skeletal and cardiac muscles [K05865]
* 114708408: cytochrome c oxidase subunit 7c [K02272]
* Cacnb3 (114708536): voltage-dependent L-type calcium channel subunit beta-3 isoform X1 [K04864]
* 114708619: cytochrome c oxidase subunit 6c [K02268]
* 114708688: myosin heavy chain 6/7 [K17751]
* 114708693: myosin heavy chain 6/7 [K17751]
* Cox7a2l (114708910): cytochrome c oxidase subunit 7a [K02270]
* Tpm4 (114709571): tropomyosin alpha-4 chain isoform X2 [K10375]
* Atp1b4 (114709764): protein ATP1B4 isoform X1 [K01540]
* 114709796: ubiquinol-cytochrome c reductase subunit 7 [K00417]
* 114710174: ubiquinol-cytochrome c reductase subunit 7 [K00417]
* Cacna2d2 (114710954): LOW QUALITY PROTEIN: voltage-dependent calcium channel subunit alpha-2/delta-2 [K04859]
* 119087871: ryanodine receptor 3-like isoform X1 [K04962]
* 119087872: LOW QUALITY PROTEIN: ryanodine receptor 3-like [K04962]
* 119088668: cytochrome c oxidase subunit 7c [K02272]
* COX3 (36275532): cytochrome c oxidase subunit III [K02262]
* COX1 (36275552): cytochrome c oxidase subunit I [K02256; EC 7.1.1.9]
* COX2 (36275554): cytochrome c oxidase subunit II [K02261]
* CYTB (36275561): cytochrome b [K00412]

[Compounds on the reference map, across all species]
Calcium cation; H+; Potassium cation; Sodium cation

The pathway described above: Cardiac muscle contraction - Peromyscus leucopus (white-footed mouse)
KEGG pathway pleu04260
Class: Organismal Systems > Circulatory system

Contraction of the heart is a complex process initiated by the electrical excitation of cardiac myocytes (excitation-contraction coupling, ECC). In cardiac myocytes, Ca2+ influx induced by activation of voltage-dependent L-type Ca channels (DHP receptors) upon membrane depolarization triggers the release of Ca2+ via Ca2+ release channels (ryanodine receptors) of sarcoplasmic reticulum (SR) through a Ca2+ -induced Ca release (CICR) mechanism. Ca2+ ions released via the CICR mechanism diffuse through the cytosolic space to contractile proteins to bind to troponinC resulting in the release of inhibition induced by troponinI. The Ca2+ binding to troponinC thereby triggers the sliding of thin and thick filaments, that is, the activation of a crossbridge and subsequent cardiac force development and/or cell shortening. Recovery occurs as Ca2+ is pumped out of the cell by the Na+/Ca2+ exchanger (NCX) or is returned to the sarcoplasmic reticulum (SR) by sarco(endo)plasmic Ca2+ -ATPase (SERCA) pumps on the non-junctional region of the SR.

[Related pathways]
* Calcium signaling pathway
